DTTP biosynthesis in Catellatospora bangladeshensis

Class: Pyrimidine metabolism. Proteins placed by automatic annotation (unreviewed entries).

Member: thymidylate synthase (FAD) (EC 2.1.1.148). Genes: thyX (Cba03nite_71450, A0A8J3NN09)
  dUMP + (6R)-5,10-methylene-5,6,7,8-tetrahydrofolate + NADPH + H(+) = dTMP + (6S)-5,6,7,8-tetrahydrofolate + NADP(+) [RHEA:29043]
